EMBL GEMs Mycobacterium chubuense NBB4, a genome-scale metabolic model of Mycobacterium chubuense NBB4: subsystems with one or two reactions
The model file names no subsystems; reactions are grouped by the subsystem or pathway that their identifiers have in BiGG, VMH, KEGG or MetaCyc, so a group may be only a fragment of its pathway.

- Coenzyme A + 3-Oxoadipyl-CoA => Acetyl-CoA + Succinyl-CoA in the cytosol. 3-oxoadipyl-CoA thiolase (EC 2.3.1.174), encoded by WP_014813605.1 or WP_014814992.1 or WP_014817285.1 or WP_014817809.1 or WP_014818064.1.
Subsystem: Benzoate degradation

- 4-Aminobutanal + H2O + Nicotinamide adenine dinucleotide phosphate => 4-Aminobutanoate + 2 H+ + Nicotinamide adenine dinucleotide phosphate - reduced in the cytosol. 4-Aminobutyraldehyde:NAD+ oxidoreductase (EC 1.2.1.3), encoded by WP_014814351.1.
Subsystem: Urea cycle and metabolism of amino groups

- N-Acetyl-D-glucosamine 6-phosphate <=> N-Acetyl-D-glucosamine 1-phosphate in the cytosol. Phosphoacetylglucosamine mutase (EC 5.4.2.3), encoded by WP_014814359.1.
Subsystem: Aminosugars metabolism

- AMP + Inorganic triphosphate <=> ADP + Diphosphate in the cytosol. Adenylate kinase (Inorganic triphosphate) (EC 2.7.4.3), encoded by WP_014814270.1.
- ATP + Ammonium + UTP => ADP + CTP + 2 H+ + Phosphate in the cytosol. CTP synthase  NH3 (EC 6.3.4.2), encoded by WP_014815888.1.
Subsystem: Nucleotide Metabolism

- Adenosine + GTP => AMP + GDP + H+ in the cytosol. Adenosine kinase, encoded by WP_014816430.1.
- Adenosine + DGTP => AMP + DGDP + H+ in the cytosol. Adenosine kinase, encoded by WP_014816430.1.
Subsystem: Purine synthesis

- Acetamide [extracellular space] <=> Acetamide [cytosol]. Acetamide transport, extracellular, no gene assigned.
Subsystem: Transport of unknown mechanism

- 5-amino-1-(5-phospho-D-ribosyl)imidazole + 2 H+ => 4-Amino-5-hydroxymethyl-2-methylpyrimidine + Glycolaldehyde + Phosphate in the cytosol. 4 amino 5 hydroxymethyl 2 methylpyrimidine synthetase, encoded by WP_014813814.1.
Subsystem: Thiamine metabolism

- 5-amino-1-(5-phospho-D-ribosyl)imidazole + CO2 <=> 5-amino-1-(5-phospho-D-ribosyl)imidazole-4-carboxylate + H+ in the cytosol. Phosphoribosylaminoimidazole carboxylase (EC 4.1.1.21), encoded by (WP_014814611.1 and WP_041781777.1) or (WP_014814631.1 and WP_041781777.1).
Subsystem: IMP Biosynthesis

- 2-Demethylmenaquinone 8 + S-Adenosyl-L-methionine + H+ => S-Adenosyl-L-homocysteine + Menaquinol 8 in the cytosol. S-adenosylmethione:2-demthylmenaquinone methyltransferase (menaquinone 8), encoded by WP_041782490.1.
Subsystem: Ubiquinone Biosynthesis

- 199 H2O + Amylose (n=300 repeat units, alpha-1,4-glc) => 100 D-Glucose + 100 Maltose in the extracellular space. Amylose hydrolysis by alpha-1,4-amylase, encoded by WP_014816951.1.
Subsystem: Starch metabolism

- Beta-Alanine + Pyruvate <=> L-Alanine + Malonate semialdehyde in the cytosol. B alanine pyruvate aminotransferase (EC 2.6.1.18), no gene assigned.
Subsystem: beta-Alanine metabolism

- Betaine aldehyde + H2O + Nicotinamide adenine dinucleotide phosphate => Glycine betaine + 2 H+ + Nicotinamide adenine dinucleotide phosphate - reduced in the cytosol. Betaine-aldehyde dehydrogenase (EC 1.2.1.8), encoded by WP_014816879.1.
- H2O + Choline sulfate => Choline + H+ + Sulfate in the cytosol. CHOLINE-SULFATASE-RXN (EC 3.1.6.6), encoded by WP_014814252.1.
Subsystem: Alternate Carbon and Nitrogen source, Amines and Polyamines Metabolism

- ATP [cytosol] + H2O [cytosol] + Choline sulfate [periplasm] => ADP [cytosol] + H+ [cytosol] + Phosphate [cytosol] + Choline sulfate [cytosol]. Choline sulfate ABC transporter, encoded by WP_014816282.1 and WP_014816283.1 and WP_014816284.1.
Subsystem: Transport, ABC system

- CTP + H+ + H2O => Ammonium + UTP in the cytosol. DCTP deaminase (EC 3.5.4.13), encoded by WP_014813692.1.
Subsystem: Pyrimidine metabolism

- 2-Dehydro-3-deoxy-D-gluconate [extracellular space] + H+ [extracellular space] <=> 2-Dehydro-3-deoxy-D-gluconate [cytosol] + H+ [cytosol]. 2-dehydro-3-deoxy-D-gluconate transport via proton symport, reversible, no gene assigned.
- H+ [extracellular space] + D-Sorbitol [extracellular space] => H+ [cytosol] + D-Sorbitol [cytosol]. D sorbitol transport in via proton symport, no gene assigned.
Subsystem: Secondary transporters

- ATP + Deoxyguanosine => ADP + DGMP + H+ in the cytosol. Deoxyguanosine kinase (EC 2.7.1.113, 2.7.1.145, 2.7.1.74), no gene assigned.
- ATP + IDP => ADP + ITP in the cytosol. Nucleoside diphosphate kinase  ATPIDP (EC 2.7.4.6), encoded by WP_014816652.1.
Subsystem: Purine metabolism

- Dihydroneopterin => Glycolaldehyde + 2 Amino 4 hydroxy 6 hydroxymethyl 7 8 dihydropteridine in the cytosol. Dihydroneopterin aldolase, no gene assigned.
Subsystem: Folate biosynthesis

- (S)-Dihydroorotate + Menaquinone 6 <=> Orotate + Menaquinol 6 in the cytosol. DHORD3 (EC 1.3.3.1), encoded by WP_014816366.1.
Subsystem: UTP/CTP de novo Synthesis

- CO2 + H+ + Ferredoxin (reduced form 4:2) => Formate + Ferredoxin (oxidized form 4:2) in the cytosol. Formate Dehydrogenase(Ferredoxin dependent), encoded by WP_014815017.1 or WP_014817040.1.
Subsystem: Wood Ljungadhl Pathway

- O2 + Flavin mononucleotide reduced + Hexanesulfonate => FMN + H+ + H2O + Sulfite + Hexanal in the cytosol. FMN dependent monooxygenase  hexanesulfonate, encoded by WP_014813855.1.
- O2 + Taurine + Flavin mononucleotide reduced => FMN + H+ + H2O + Sulfite + Aminoacetaldehyde in the cytosol. FMN dependent monooxygenase  taurine, encoded by WP_014813855.1.
Subsystem: Phosphate and sulfur

- H+ + Nicotinamide adenine dinucleotide phosphate + 2 Reduced ferredoxin <=> Nicotinamide adenine dinucleotide phosphate - reduced + 2 Oxidized ferredoxin in the cytosol. Ferredoxin---NADP+ reductase (EC 1.18.1.2), no gene assigned.
- H+ + Nicotinamide adenine dinucleotide phosphate - reduced + 0.5 O2 => H2O + Nicotinamide adenine dinucleotide phosphate in the cytosol. Mehler reaction (EC 1.6.3.2), encoded by WP_014814846.1.
Subsystem: Photosynthesis

- Nicotinamide adenine dinucleotide phosphate + Reduced ferredoxin <=> H+ + Nicotinamide adenine dinucleotide phosphate - reduced + Oxidized ferredoxin in the cytosol. FRDO (EC 1.18.1.2), encoded by WP_014816663.1 and WP_014816664.1.
- D-Lactate + Menaquinone 6 => Pyruvate + Menaquinol 6 in the cytosol. LDH D1, no gene assigned.
Subsystem: Respiratory chain

- 5,6,7,8-Tetrahydrofolate + S Aminomethyldihydrolipoylprotein => 5,10-Methylenetetrahydrofolate + Ammonium + Dihydrolipolprotein in the cytosol. Glycine cleavage complex (EC 2.1.2.10), encoded by WP_014816439.1 or WP_081495152.1.
Subsystem: One carbon pool by folate

- ATP + (R)-Glycerate => 3-Phospho-D-glycerate + ADP + H+ in the cytosol. Glycerate kinase (EC 2.7.1.31), encoded by WP_014816433.1.
- Glyoxylate + H+ + Nicotinamide adenine dinucleotide - reduced => Glycolate + Nicotinamide adenine dinucleotide in the cytosol. Glycolate dehydrogenase (NAD) (EC 1.1.1.79), encoded by WP_014816178.1.
Subsystem: Glyoxylate Metabolism

- 1124 H2O + Glycogen (n=1500 repeat units) (glc alpha 1,4/6 glc) => 750 D-Glucose + 375 Maltose in the extracellular space. Glycogen hydrolysis by samylases, encoded by WP_014816951.1.
Subsystem: Glycogen Metabolism

- 2 Reduced glutathione + Hydrogen peroxide => Oxidized glutathione + 2 H2O in the cytosol. Glutathione peridoxase (EC 1.11.1.9), encoded by WP_014817670.1.
Subsystem: Glutathione metabolism

- 2-Hydroxyhepta-2-4-dienedioate <=> 2-Oxohept-3-ene-1,7-dioate in the cytosol. 2-hydroxyhepta-2,4-diene-1,7-dioate isomerase, encoded by WP_014815118.1.
- H2O + 2-Oxohept-3-ene-1,7-dioate => 2,4-Dihydroxyhept-2-enedioate in the cytosol. 2-oxo-hept-3-ene-1,7-dioate hydratase (EC 4.2.1.-), encoded by WP_014817771.1.
Subsystem: Tyrosine metabolism

- Hydroxymethylglutaryl CoA => Acetoacetate + Acetyl-CoA in the cytosol. Hydroxymethylglutaryl-CoA lyase (EC 4.1.3.4), encoded by WP_014814822.1.
Subsystem: Terpenoid backbone biosynthesis

- Acetyl-CoA + 20 H+ + 7 Malonyl-CoA + 14 Nicotinamide adenine dinucleotide phosphate - reduced => 7 CO2 + 8 Coenzyme A + 6 H2O + Hexadecanoate (n-C16:0) + 14 Nicotinamide adenine dinucleotide phosphate in the cytosol. B-ketoacyl synthetase (palmitate, n-C16:0) (EC 2.3.1.85), encoded by WP_014814159.1 and WP_014815225.1.
Subsystem: Fatty acid elongation

- Potassium [cytosol] + H+ [extracellular space] => H+ [cytosol] + Potassium [extracellular space]. Potassium transport out via proton antiport, encoded by WP_014813826.1 or WP_014813829.1 or WP_014813831.1.
- Nitrite [cytosol] => Nitrite [extracellular space]. Nitrite transport, extracellular, encoded by WP_014816371.1.
Subsystem: Channel-type facilitator

- 14 H2O + Laminarin (n=30 repeat units, beta -1,3 glc) => 15 Laminaribiose in the extracellular space. Laminarinase (extracellular), encoded by WP_014817787.1.
Subsystem: Laminarine Metabolism

- H2O + Maltose => 2 D-Glucose in the cytosol. Alpha glucosidase (EC 3.2.1.20), encoded by WP_014815528.1.
- Maltose + Phosphate => D-Glucose + Beta D Glucose 1 phosphate in the cytosol. Maltose phosphorylase (EC 2.4.1.8), encoded by WP_014818244.1.
Subsystem: Starch and sucrose metabolism

- GTP + H+ + D-Mannose 1-phosphate => GDP-D-mannose + Diphosphate in the cytosol. Mannose 1 phosphate guanylyltransferase (EC 2.7.7.13), encoded by WP_014814621.1.
- Nicotinamide adenine dinucleotide + D-Sorbitol => D-Fructose + H+ + Nicotinamide adenine dinucleotide - reduced in the cytosol. D sorbitol dehydrogenase  D fructose producing (EC 1.1.1.15), encoded by WP_014815249.1 or WP_014818278.1.
Subsystem: Fructose and mannose metabolism

- D-Glucose 6-phosphate => 1D-myo-Inositol 1-phosphate in the cytosol. Myo Inositol 1 phosphate synthase (EC 5.5.1.4), encoded by WP_014818436.1.
Subsystem: Inositol phosphate metabolism

- Coenzyme A + Nicotinamide adenine dinucleotide + Propanal <=> H+ + Nicotinamide adenine dinucleotide - reduced + Propanoyl-CoA in the cytosol. Methylmalonate-semialdehyde dehydrogenase (propanol) (EC 1.2.1.87), encoded by WP_014814284.1.
Subsystem: 1 2 Propanediol Catabolism

- Coenzyme A + Malonate semialdehyde + Nicotinamide adenine dinucleotide => Acetyl-CoA + CO2 + Nicotinamide adenine dinucleotide - reduced in the cytosol. Methylmalonate-semialdehyde dehydrogenase (malonic semialdehyde) (EC 1.2.1.27), encoded by WP_014814284.1 or WP_014814958.1 or WP_014816684.1.
Subsystem: Inositol Metabolism

- Maltoheptaose => Maltooligosyltrehalose in the cytosol. MOTS, encoded by WP_014815760.1.
- H2O + Maltooligosyltrehalose => Maltopentaose + Trehalose in the cytosol. MOTH, encoded by WP_014815759.1.
Subsystem: Sugar Metabolism

- ATP + Deamino-NAD+ + L-Glutamine + H2O => AMP + L-Glutamate + H+ + Nicotinamide adenine dinucleotide + Diphosphate in the cytosol. Nicotinate-mononucleotide adenylyltransferase (EC 6.3.5.1), encoded by WP_041782050.1.
- H2O + NMN => Phosphate + N Ribosylnicotinamide C11H15N2O5 in the cytosol. Nicotinamide ribonucleotide phosphohydrolase (EC 3.1.3.5), no gene assigned.
Subsystem: NAD Metabolism

- H+ + Nicotinate + 5-Phospho-alpha-D-ribose 1-diphosphate => Nicotinate D-ribonucleotide + Diphosphate in the cytosol. NAPRTase (EC 2.4.2.11), encoded by WP_014816947.1.
Subsystem: Nicotinate and nicotinamide metabolism

- H+ + Ammonia <=> Ammonium in the cytosol. Ammomnium proton dissociation, spontaneous (no gene).
Subsystem: Other

- ATP + H2O => ADP + H+ + Phosphate in the cytosol. Nucleoside-triphosphatase (ATP) (EC 3.6.4.9), encoded by WP_014813724.1 or WP_014813835.1 or WP_014814667.1.
- ATP + H2O => ADP + H+ + Phosphate in the cytosol. ATP maintenance requirement (EC 3.6.1.15, 3.6.1.3, 3.6.1.5), spontaneous (no gene).
Subsystem: Biomass and maintenance functions

- H+ + Oxalate => CO2 + Formate in the cytosol. Oxalate decarboxylase (EC 4.1.1.2), no gene assigned.
Subsystem: Photorespiration/Glyoxylate Degredation

- H+ + Pyruvate + Lipoamide => CO2 + S-Acetyldihydrolipoamide in the cytosol. Pyruvate dehydrogenase (lipoamide) (EC 1.2.4.1), encoded by WP_014813883.1 or (WP_014816739.1 and WP_014816740.1).
- Coenzyme A + S-Acetyldihydrolipoamide <=> Acetyl-CoA + Dihydrolipoamide in the cytosol. Pyruvate dehydrogenase (dihydrolipoamide) reversible (EC 2.3.1.12), encoded by WP_014816738.1.
Subsystem: Gluconeogenesis

- ATP + Diphosphate => ADP + Inorganic triphosphate in the cytosol. Polyphosphate kinase, encoded by WP_014815125.1 or WP_041781717.1.
- ATP + Phosphate => ADP + Diphosphate in the cytosol. Polyphosphate kinase, encoded by WP_041781717.1.
Subsystem: Respiration

- D-4'-Phosphopantothenate + ATP + L-Cysteine => N-((R)-4-Phosphopantothenoyl)-L-cysteine + AMP + H+ + Diphosphate in the cytosol. 4'-Phosphopantothenate:L-cysteine ligase (EC 6.3.2.5), encoded by WP_014815658.1.
Subsystem: CoA Biosynthesis

- O2 + Pyridoxine => Hydrogen peroxide + Pyridoxal in the cytosol. Pyridoxine oxidase (EC 1.4.3.5), encoded by WP_014817578.1.
Subsystem: Vitamin B6 metabolism

- 2 Hydrogen peroxide + Pyridoxamine => 2 H2O + Ammonium + 0.5 O2 + Pyridoxal in the cytosol. Pyridoxal oxidase (EC 1.4.3.5), encoded by WP_014817578.1.
Subsystem: Pyridoxine Metabolism

- ATP + H+ + Sulfate => Adenosine 5'-phosphosulfate + Diphosphate in the cytosol. Sulfate adenylyltransferase (EC 2.7.7.4), encoded by WP_014817015.1 and WP_014817016.1.
Subsystem: Nucleotides

- Isochorismate + Succinic semialdehyde => 2-Succinyl-6-hydroxy-2,4-cyclohexadiene-1-carboxylate + Pyruvate in the cytosol. SHCHCS, encoded by WP_081495125.1.
- Fe2+ + Sirohydrochlorin 2 => 2 H+ + Siroheme in the cytosol. SHCHF2, encoded by WP_014815302.1.
Subsystem: Cofactor Metabolism

- H+ + Nicotinamide adenine dinucleotide phosphate - reduced + Succinyl-CoA <=> Coenzyme A + Nicotinamide adenine dinucleotide phosphate + Succinic semialdehyde in the cytosol. Succinyl-coA reductase (NADPH) (EC 1.2.1.76), encoded by WP_014817456.1.
Subsystem: Oxidoreduction of electron transfer metabolites

- DTDP-L-rhamnose + Nicotinamide adenine dinucleotide phosphate <=> DTDP-4-dehydro-6-deoxy-L-mannose + H+ + Nicotinamide adenine dinucleotide phosphate - reduced in the cytosol. DTDP-4-dehydrorhamnose reductase (EC 1.1.1.133), encoded by WP_051053441.1.
Subsystem: Lipopolysaccharide biosynthesis

- Hydrogen peroxide + Reduced thioredoxin => 2 H2O + Oxidized thioredoxin in the cytosol. Hydrogen peroxide reductase (thioredoxin) (EC 1.11.1.16), encoded by WP_014817670.1 or (WP_014815711.1 and WP_014816492.1) or (WP_014816761.1 and WP_014818468.1) or (WP_014816761.1 and WP_041782704.1).
Subsystem: Cofactor and Prosthetic Group Metabolism

- 2-Oxoglutarate + L-Tryptophan <=> L-Glutamate + Indolepyruvate in the cytosol. Tryptophan transaminase (EC 2.6.1.27), encoded by WP_014815073.1 or WP_014816517.1.
Subsystem: Tryptophan metabolism

- 2 H+ + H2O + Urea => CO2 + 2 Ammonium in the cytosol. Urease (EC 3.5.1.5), encoded by WP_014816034.1 and WP_014816035.1 and WP_014816036.1.
Subsystem: UREA CYCLE

- 2 H2O + O2 + Urate => Allantoin + CO2 + Hydrogen peroxide in the cytosol. Uricase (EC 1.7.3.3), no gene assigned.
Subsystem: Nucleotides and nucleic acids

- H+ + Nicotinamide adenine dinucleotide - reduced + O2 + Toluene => H2O + Nicotinamide adenine dinucleotide + Benzyl alcohol in the cytosol. Toluene monooxygenase  pWW0 (EC 1.14.13, 1.14.13.), encoded by WP_014805421.1 and WP_041781781.1.
Subsystem: Aromatic Compounds Degradation, Toluene Pathway